EMBL GEMs Paracoccus seriniphilus DSM 14827: Nitrogen metabolism
Organism: Paracoccus seriniphilus DSM 14827
7 reactions and 7 genes.
The model file names no subsystems; reactions are grouped by the subsystem or pathway that their identifiers have in BiGG, VMH, KEGG or MetaCyc, so a group may be only a fragment of its pathway.

1. Allantoinase, EC 3.5.2.5
   Allantoin + H2O => Allantoate + H+  (cytosol)
   Genes: WP_089344601.1

2. GLYCL 2, EC 2.1.2.10
   CO2 + 5,10-Methylenetetrahydrofolate + NADH + Ammonium => Glycine + NAD+ + 5,6,7,8-Tetrahydrofolate  (cytosol)
   Genes: WP_089342418.1 or WP_089346170.1

3. Carboxylic acid dissociation
   CO2 + H2O <=> Carbonic acid  (cytosol)
   Genes: WP_089344763.1

4. Nitric oxide dioxygenase, EC 1.14.12.17
   NADH + 2 Nitric oxide + 2 O2 => H+ + NAD+ + 2 Nitrate  (cytosol)
   Genes: WP_089345427.1

5. Ferredoxin-nitrate reductase, EC 1.7.7.2
   2 H+ + Nitrate + 2 Reduced ferredoxin => H2O + Nitrite + 2 Oxidized ferredoxin  (cytosol)
   Genes: WP_089343591.1

6. Nitric oxide dioxygenase, EC 1.14.12.17
   NADPH + 2 Nitric oxide + 2 O2 => H+ + NADP+ + 2 Nitrate  (cytosol)
   Genes: WP_089345427.1

7. Ureidoglycolate hydrolase, EC 3.5.3.19
   2 H+ + H2O + (-)-Ureidoglycolate => CO2 + Glyoxylate + 2 Ammonium  (cytosol)
   Genes: WP_089343805.1